Pathway: Novobiocin biosynthesis - Actinoplanes sp. SE50
KEGG pathway acts00401
Organism: Actinoplanes sp. SE50 (Prokaryotes > Bacteria > Actinomycetota > Actinoplanes)
Projected from a reference pathway through KEGG orthologs, so not all of it need apply to this organism.
Class: Metabolism > Biosynthesis of other secondary metabolites

Reactions
- L-Tyrosine <=> 3-(4-Hydroxyphenyl)pyruvate. L-Tyrosine + 2-Oxoglutarate <=> 3-(4-Hydroxyphenyl)pyruvate + L-Glutamate (R00734, EC 2.6.1.1, 2.6.1.9). Catalysed by aspartate aminotransferase: ACWT_2833, ACWT_5951; histidinol-phosphate aminotransferase: ACWT_1185, ACWT_1658, ACWT_6066, ACWT_7899.
- Prephenate => 3-(4-Hydroxyphenyl)pyruvate. Prephenate + NAD+ <=> 3-(4-Hydroxyphenyl)pyruvate + CO2 + NADH + H+ (R01728, EC 1.3.1.12). Catalysed by prephenate dehydrogenase: ACWT_8011.
